Glycogen biosynthesis in Mobiluncus holmesii ATCC 35242

Class: Glycan biosynthesis. Proteins placed by automatic annotation (unreviewed entries).

Member: glucose-1-phosphate adenylyltransferase (EC 2.7.7.27). Genes: glgC (HMPREF0576_0750, E6M345)
  alpha-D-glucose 1-phosphate + ATP + H(+) = ADP-alpha-D-glucose + diphosphate [RHEA:12120]
Other members. Genes: glgB (HMPREF0576_1171, E6M5N7)
